EMBL GEMs Dokdonia pacifica DSM 25597: Cofactor and Prosthetic Group Biosynthesis
Organism: Dokdonia pacifica DSM 25597
111 reactions and 99 genes.
The model file names no subsystems; reactions are grouped by the subsystem or pathway that their identifiers have in BiGG, VMH, KEGG or MetaCyc, so a group may be only a fragment of its pathway.

1. 4-amino-4-deoxychorismate synthase, EC 2.6.1.85
   Chorismate + L-Glutamine → 4-amino-4-deoxychorismate + L-Glutamate  (cytosol)
   Genes: WP_089372749.1 and WP_089373749.1

2. 4-aminobenzoate synthase, EC 4.1.3.38
   4-amino-4-deoxychorismate → 4-Aminobenzoate + H+ + Pyruvate  (cytosol)
   Genes: WP_089373300.1

3. Dihydropteroate synthase, EC 2.5.1.15
   4-Aminobenzoate + 6-hydroxymethyl-dihydropterin pyrophosphate → Dihydropteroate + Diphosphate  (cytosol)
   Genes: WP_089372994.1

4. Dihydrofolate synthase, EC 6.3.2.17
   ATP + Dihydropteroate + L-Glutamate → ADP + 7,8-Dihydrofolate + H+ + Phosphate  (cytosol)
   Genes: WP_089372850.1 or WP_089372994.1

5. Dihydrofolate reductase, EC 1.5.1.3
   7,8-Dihydrofolate + H+ + NADPH ⇌ NADP+ + 5,6,7,8-Tetrahydrofolate  (cytosol)
   Genes: WP_089369806.1

6. 1-deoxy-D-xylulose 5-phosphate synthase, EC 2.2.1.7
   Glyceraldehyde 3-phosphate + H+ + Pyruvate → CO2 + 1-deoxy-D-xylulose 5-phosphate  (cytosol)
   Genes: WP_089369863.1

7. Pyridoxine 5'-phosphate synthase
   1-deoxy-D-xylulose 5-phosphate + NAD+ + O-Phospho-4-hydroxy-L-threonine → CO2 + H+ + 2 H2O + NADH + Pyridoxine 5'-phosphate + Phosphate  (cytosol)
   Genes: WP_089372189.1 or (WP_089369565.1 and WP_089372189.1)

8. Pyridoxine 5'-phosphate oxidase, EC 1.4.3.5
   O2 + Pyridoxine 5'-phosphate → Hydrogen peroxide + Pyridoxal 5'-phosphate  (cytosol)
   Genes: WP_089370473.1 or WP_089373356.1

9. D-alanine transaminase
   D-Alanine + Pyridoxal 5'-phosphate → Pyridoxamine 5'-phosphate + Pyruvate  (cytosol)
   Genes: WP_089371207.1

10. Hypothetical enyme, EC 3.1.3.74
   H2O + Pyridoxamine 5'-phosphate → Phosphate + Pyridoxamine  (cytosol)

11. Pyridoxamine 5'-phosphate oxidase, EC 1.4.3.5
   H2O + O2 + Pyridoxamine 5'-phosphate → Hydrogen peroxide + Ammonium + Pyridoxal 5'-phosphate  (cytosol)
   Genes: WP_089370473.1 or WP_089373356.1

12. Alanine transaminase
   L-Alanine + Pyridoxal 5'-phosphate → Pyridoxamine 5'-phosphate + Pyruvate  (cytosol)
   Genes: WP_089371207.1

13. Pyridoxal 5-phosphate phosphatase, EC 3.1.3.74
   H2O + Pyridoxal 5'-phosphate → Phosphate + Pyridoxal  (cytosol)
   Genes: WP_089373994.1

14. Pyridoxal kinase, EC 2.7.1.35
   ATP + Pyridoxal → ADP + H+ + Pyridoxal 5'-phosphate  (cytosol)

15. Gamma-glutamylcysteine synthetase, EC 6.3.2.2
   ATP + L-Cysteine + L-Glutamate → ADP + Gamma-L-Glutamyl-L-cysteine + H+ + Phosphate  (cytosol)

16. Glutathione synthetase, EC 6.3.2.3
   ATP + Gamma-L-Glutamyl-L-cysteine + Glycine → ADP + Reduced glutathione + H+ + Phosphate  (cytosol)
   Genes: WP_089372327.1

17. Glutamyl-tRNA synthetase, EC 6.1.1.24
   ATP + L-Glutamate + TRNA (Glu) → AMP + L-Glutamyl-tRNA(Glu) + Diphosphate  (cytosol)
   Genes: WP_089370317.1

18. Glutamyl-tRNA reductase, EC 1.2.1.70
   L-Glutamyl-tRNA(Glu) + H+ + NADPH → L-Glutamate 1-semialdehyde + NADP+ + TRNA (Glu)  (cytosol)
   Genes: WP_089370214.1

19. Glutamate-1-semialdehyde aminotransferase, EC 5.4.3.8
   L-Glutamate 1-semialdehyde ⇌ 5-Amino-4-oxopentanoate  (cytosol)
   Genes: WP_089369492.1

20. Porphobilinogen synthase, EC 4.2.1.24
   2 5-Amino-4-oxopentanoate → H+ + 2 H2O + Porphobilinogen  (cytosol)
   Genes: WP_089370220.1

21. Hydroxymethylbilane synthase, EC 4.3.1.8
   H2O + 4 Porphobilinogen → Hydroxymethylbilane + 4 Ammonium  (cytosol)
   Genes: WP_089370215.1

22. Uroporphyrinogen-III synthase, EC 4.2.1.75
   Hydroxymethylbilane → H2O + Uroporphyrinogen III  (cytosol)
   Genes: WP_089369858.1

23. Uroporphyrinogen methyltransferase, EC 2.1.1.107
   2 S-Adenosyl-L-methionine + Uroporphyrinogen III → 2 S-Adenosyl-L-homocysteine + Dihydrosirohydrochlorin + H+  (cytosol)
   Genes: WP_089369858.1 or WP_089371940.1 or WP_089371941.1

24. Sirohydrochlorin dehydrogenase (NAD), EC 1.3.1.76
   Dihydrosirohydrochlorin + NAD+ → H+ + NADH + Sirohydrochlorin  (cytosol)
   Genes: WP_089371940.1 or WP_089371941.1

25. Sirohydrochlorin ferrochelatase, EC 4.99.1.4
   Fe2+ + Sirohydrochlorin → 3 H+ + Siroheme  (cytosol)
   Genes: WP_089371940.1 or WP_089371941.1

26. Uroporphyrinogen decarboxylase (uroporphyrinogen III), EC 4.1.1.37
   4 H+ + Uroporphyrinogen III → 4 CO2 + Coproporphyrinogen III  (cytosol)
   Genes: WP_089370216.1

27. Coproporphyrinogen oxidase (O2 required), EC 1.3.3.3
   Coproporphyrinogen III + 2 H+ + O2 → 2 CO2 + 2 H2O + Protoporphyrinogen IX  (cytosol)
   Genes: WP_089370219.1 or WP_089371841.1

28. Protoporphyrinogen oxidase (aerobic), EC 1.3.3.4
   1.5 O2 + Protoporphyrinogen IX → 3 H2O + Protoporphyrin  (cytosol)
   Genes: WP_089370207.1 or WP_089371545.1

29. Ferrochelatase, EC 4.99.1.1
   Fe2+ + Protoporphyrin → 2 H+ + Protoheme  (cytosol)
   Genes: WP_089370211.1

30. Heme O synthase, EC 2.5.1.-
   Farnesyl diphosphate + H2O + Protoheme → Heme O + Diphosphate  (cytosol)
   Genes: WP_089369597.1

31. Oxygen Independent coproporphyrinogen-III oxidase, EC 1.3.99.22
   2 S-Adenosyl-L-methionine + Coproporphyrinogen III → 2 CO2 + 2 5'-Deoxyadenosine + 2 L-Methionine + Protoporphyrinogen IX  (cytosol)
   Genes: WP_089369404.1

32. 5'-deoxyadenosine nuclosidase
   5'-Deoxyadenosine + H2O → 5'-deoxyribose + Adenine  (cytosol)

33. O-Phospho-4-hydroxy-L-threonine:2-oxoglutarate aminotransferase, EC 2.6.1.52
   L-Glutamate + 2-Oxo-3-hydroxy-4-phosphobutanoate ⇌ 2-Oxoglutarate + O-Phospho-4-hydroxy-L-threonine  (cytosol)

34. 2-oxoglutarate decarboxylase, EC 4.1.1.71
   2-Oxoglutarate + H+ + Thiamine diphosphate → CO2 + Succinate semialdehyde-thiamin diphosphate anion  (cytosol)

35. 2-succinyl-6-hydroxy-2,4-cyclohexadiene 1-carboxylate synthase
   Isochorismate + Succinate semialdehyde-thiamin diphosphate anion → 2-Succinyl-6-hydroxy-2,4-cyclohexadiene-1-carboxylate + Pyruvate + Thiamine diphosphate  (cytosol)
   Genes: WP_089371417.1

36. O-succinylbenzoate-CoA synthase, EC 4.2.1.113
   2-Succinyl-6-hydroxy-2,4-cyclohexadiene-1-carboxylate → H2O + O-Succinylbenzoate  (cytosol)
   Genes: WP_089371450.1

37. O-succinylbenzoate-CoA ligase, EC 6.2.1.26
   ATP + CoA + O-Succinylbenzoate → AMP + Diphosphate + O-Succinylbenzoyl-CoA  (cytosol)
   Genes: WP_089371452.1

38. Naphthoate synthase, EC 4.1.3.36
   O-Succinylbenzoyl-CoA → CoA + 1,4-Dihydroxy-2-naphthoate  (cytosol)
   Genes: WP_089371423.1

39. 1,4-dihydroxy-2-naphthoate octaprenyltransferase
   1,4-Dihydroxy-2-naphthoate + All-trans-Octaprenyl diphosphate → 2-Demethylmenaquinone 8 + CO2 + H+ + Diphosphate  (cytosol)
   Genes: WP_089371807.1

40. S-adenosylmethione:2-demethylmenaquinone methyltransferase
   2-Demethylmenaquinone 8 + S-Adenosyl-L-methionine → S-Adenosyl-L-homocysteine + H+ + Menaquinone 8  (cytosol)
   Genes: WP_089371981.1

41. 1,4-dihydroxy-2-naphthoate octaprenyltransferase, EC 2.5.1.74
   1,4-Dihydroxy-2-naphthoate + H+ + All-trans-Octaprenyl diphosphate → 2-Demethylmenaquinol 8 + CO2 + Diphosphate  (cytosol)
   Genes: WP_089371807.1

42. S-adenosylmethione:2-demthylmenaquinole methyltransferase (menaquinone 8), EC 2.1.1.163
   2-Demethylmenaquinol 8 + S-Adenosyl-L-methionine → S-Adenosyl-L-homocysteine + H+ + Menaquinol 8  (cytosol)
   Genes: WP_089371981.1 or WP_089372211.1 or WP_089373081.1

43. 4-Hydroxy-L-threonine synthase, EC 4.2.3.1
   H2O + O-Phospho-4-hydroxy-L-threonine → 4-Hydroxy-L-threonine + Phosphate  (cytosol)
   Genes: WP_089372617.1

44. 4-Hydroxy-L-threonine kinase, EC 2.7.1
   4-Hydroxy-L-threonine + ATP → ADP + H+ + O-Phospho-4-hydroxy-L-threonine  (cytosol)
   Genes: WP_089372473.1

45. Aspartate 1-decarboxylase, EC 4.1.1.15
   L-Aspartate + H+ → Beta-Alanine + CO2  (cytosol)
   Genes: WP_089370507.1 or WP_089370561.1

46. Pantothenate synthase, EC 6.3.2.1
   Beta-Alanine + ATP + (R)-Pantoate → AMP + H+ + (R)-Pantothenate + Diphosphate  (cytosol)
   Genes: WP_089370562.1

47. Pantothenate kinase, EC 2.7.1.33
   ATP + (R)-Pantothenate → D-4'-Phosphopantothenate + ADP + H+  (cytosol)
   Genes: WP_089371430.1 or WP_089373850.1

48. L-aspartate oxidase, EC 1.4.3.16
   L-Aspartate + O2 → H+ + Hydrogen peroxide + Iminoaspartate  (cytosol)

49. Quinolinate synthase, EC 2.5.1.72
   Dihydroxyacetone phosphate + Iminoaspartate → 2 H2O + Phosphate + Quinolinate  (cytosol)

50. Nicotinate-nucleotide diphosphorylase (carboxylating), EC 2.4.2.19
   2 H+ + 5-Phospho-alpha-D-ribose 1-diphosphate + Quinolinate → CO2 + Nicotinate D-ribonucleotide + Diphosphate  (cytosol)
   Genes: WP_089373445.1

51. Biotin synthase (ala-L producing)
   L-Cysteine + Dethiobiotin → L-Alanine + Biotin + 2 H+  (cytosol)
   Genes: WP_089370598.1

52. Biotin synthase, EC 2.8.1.6
   Dethiobiotin + 2 Sulfur ⇌ Biotin + Hydrogen sulfide  (cytosol)

53. Biotin synthase, EC 2.8.1.6
   S-Adenosyl-L-methionine + Dethiobiotin + Sulfur → Biotin + 5'-Deoxyadenosine + H+ + L-Methionine  (cytosol)
   Genes: WP_089370598.1

54. 3,4-Dihydroxy-2-butanone-4-phosphate synthase, EC 4.1.99.12
   D-Ribulose 5-phosphate → 3,4-dihydroxy-2-butanone 4-phosphate + Formate + H+  (cytosol)
   Genes: WP_089370675.1 or WP_089371735.1

55. Riboflavin synthase, EC 2.5.1.78
   4-(1-D-Ribitylamino)-5-aminouracil + 3,4-dihydroxy-2-butanone 4-phosphate → 6,7-Dimethyl-8-(1-D-ribityl)lumazine + 2 H2O + Phosphate  (cytosol)
   Genes: WP_089374098.1 or (WP_089372188.1 and WP_089374098.1)

56. Riboflavin synthase, EC 2.5.1.9
   2 6,7-Dimethyl-8-(1-D-ribityl)lumazine → 4-(1-D-Ribitylamino)-5-aminouracil + Riboflavin  (cytosol)
   Genes: WP_089374098.1 or (WP_089372188.1 and WP_089374098.1)

57. Flavin reductase, EC 1.5.1.41
   H+ + NADPH + Riboflavin → NADP+ + Reduced riboflavin  (cytosol)
   Genes: WP_089372535.1

58. Flavin reductase (NAD), EC 1.5.1.41
   H+ + NADH + Riboflavin → NAD+ + Reduced riboflavin  (cytosol)
   Genes: WP_089372535.1

59. Riboflavin kinase, EC 2.7.1.26
   ATP + Riboflavin → ADP + FMN + H+  (cytosol)
   Genes: WP_089370485.1

60. FMN adenylyltransferase, EC 2.7.7.2
   ATP + FMN + H+ → FAD + Diphosphate  (cytosol)
   Genes: WP_089370485.1

61. 2,3-dihydroxybenzoylserine hydrolase
   2,3-dihydroxybenzoylserine + H2O → 2,3-Dihydroxybenzoate + L-Serine  (cytosol)

62. 2,3-dihydroxybenzoate adenylate synthase, EC 2.7.7.58
   2,3-Dihydroxybenzoate + ATP + H+ → (2,3-Dihydroxybenzoyl)adenylate + Diphosphate  (cytosol)

63. Enterochelin synthase
   3 (2,3-Dihydroxybenzoyl)adenylate + 3 L-seryl-AMP → 6 AMP + Enterochelin + 6 H+  (cytosol)
   Genes: WP_089374023.1

64. (L-seryl)adenylate synthase
   ATP + H+ + L-Serine ⇌ Diphosphate + L-seryl-AMP  (cytosol)
   Genes: WP_089371275.1 or WP_089371277.1

65. Erythrose 4-phosphate dehydrogenase, EC 1.2.1.72
   D-Erythrose 4-phosphate + H2O + NAD+ ⇌ 4-Phospho-D-erythronate + 2 H+ + NADH  (cytosol)
   Genes: WP_089371136.1 or WP_089372633.1

66. Erythronate 4-phosphate (4per) dehydrogenase, EC 1.1.1.290
   4-Phospho-D-erythronate + NAD+ ⇌ H+ + NADH + 2-Oxo-3-hydroxy-4-phosphobutanoate  (cytosol)
   Genes: WP_089370501.1

67. GDP diphosphokinase, EC 2.7.6.5
   ATP + GDP → AMP + H+ + Guanosine 3',5'-bis(diphosphate)  (cytosol)
   Genes: WP_089371328.1

68. Guanosine-3',5'-bis(diphosphate) 3'-diphosphatase, EC 3.1.7.2
   H2O + Guanosine 3',5'-bis(diphosphate) → GDP + Diphosphate  (cytosol)
   Genes: WP_089370891.1 or WP_089371328.1

69. Glutathione hydralase (periplasmic), EC 3.4.19, 3.4.19.13
   Reduced glutathione + H2O → Cys-Gly + L-Glutamate  (periplasm)
   Genes: WP_089373950.1

70. GTP cyclohydrolase I, EC 3.5.4.16
   GTP + H2O → 2-Amino-4-hydroxy-6-(erythro-1,2,3-trihydroxypropyl)dihydropteridine triphosphate + Formate + H+  (cytosol)
   Genes: WP_089371819.1 or WP_089373277.1 or WP_089373316.1

71. Dihydroneopterin triphosphate pyrophosphatase, EC 3.6.1.67
   2-Amino-4-hydroxy-6-(erythro-1,2,3-trihydroxypropyl)dihydropteridine triphosphate + H2O → Dihydroneopterin monophosphate + H+ + Diphosphate  (cytosol)
   Genes: WP_089369396.1 or WP_089370697.1 or WP_089372726.1

72. Dihydroneopterin monophosphate dephosphorylase, EC 3.6.1.-
   Dihydroneopterin monophosphate + H2O → Dihydroneopterin + Phosphate  (cytosol)
   Genes: WP_089369396.1 or WP_089370697.1

73. Dihydroneopterin aldolase reversible, EC 4.1.2.25
   Dihydroneopterin ⇌ 6-hydroxymethyl dihydropterin + Glycolaldehyde  (cytosol)
   Genes: WP_089372623.1

74. 6-hydroxymethyl-dihydropterin pyrophosphokinase, EC 2.7.6.3
   6-hydroxymethyl dihydropterin + ATP → 6-hydroxymethyl-dihydropterin pyrophosphate + AMP + H+  (cytosol)

75. GTP cyclohydrolase II (25drapp), EC 3.5.4.25
   GTP + 3 H2O → 2,5-Diamino-6-(ribosylamino)-4-(3H)-pyrimidinone 5'-phosphate + Formate + 2 H+ + Diphosphate  (cytosol)
   Genes: WP_089371735.1

76. Diaminohydroxyphosphoribosylaminopryrimidine deaminase (25drapp), EC 3.5.4.26
   2,5-Diamino-6-(ribosylamino)-4-(3H)-pyrimidinone 5'-phosphate + H+ + H2O → 5-Amino-6-(5'-phosphoribosylamino)uracil + Ammonium  (cytosol)

77. 5-amino-6-(5-phosphoribosylamino)uracil reductase, EC 1.1.1.193
   5-Amino-6-(5'-phosphoribosylamino)uracil + H+ + NADPH → 5-Amino-6-(5'-phosphoribitylamino)uracil + NADP+  (cytosol)
   Genes: WP_089371543.1

78. Pyrimidine phosphatase, EC 3.1.3.-
   5-Amino-6-(5'-phosphoribitylamino)uracil + H2O → 4-(1-D-Ribitylamino)-5-aminouracil + Phosphate  (cytosol)

79. GTP diphosphokinase, EC 2.7.6.5
   ATP + GTP → AMP + Guanosine 3'-diphosphate 5'-triphosphate + H+  (cytosol)
   Genes: WP_089371328.1 or WP_089372713.1

80. Guanosine 3'-diphosphate 5'-triphosphate 3'-diphosphatase, EC 3.1.7.2
   Guanosine 3'-diphosphate 5'-triphosphate + H2O → GTP + Diphosphate  (cytosol)
   Genes: WP_089370891.1 or WP_089371328.1

81. Isochorismate synthase, EC 5.4.4.2
   Chorismate ⇌ Isochorismate  (cytosol)
   Genes: WP_089371416.1

82. Isopentenyl-diphosphate D-isomerase, EC 5.3.3.2
   Isopentenyl diphosphate ⇌ Dimethylallyl diphosphate  (cytosol)
   Genes: WP_089373630.1

83. Dimethylallyltranstransferase, EC 2.5.1.1
   Dimethylallyl diphosphate + Isopentenyl diphosphate → Geranyl diphosphate + Diphosphate  (cytosol)
   Genes: WP_089372061.1 or WP_089373092.1

84. Geranyltranstransferase, EC 2.5.1.10
   Geranyl diphosphate + Isopentenyl diphosphate → Farnesyl diphosphate + Diphosphate  (cytosol)
   Genes: WP_089372061.1 or WP_089373092.1

85. Octaprenyl pyrophosphate synthase, EC 2.5.1.90
   Farnesyl diphosphate + 5 Isopentenyl diphosphate → All-trans-Octaprenyl diphosphate + 5 Diphosphate  (cytosol)
   Genes: WP_089373092.1

86. Undecaprenyl diphosphate synthase, EC 2.5.1, 2.5.1.31, 2.5.1.
   Farnesyl diphosphate + 8 Isopentenyl diphosphate → 8 Diphosphate + Undecaprenyl diphosphate  (cytosol)
   Genes: WP_089370734.1

87. Lipoyl(octanoyl) transferase
   H+ + Octanoyl-ACP (n-C8:0ACP) → Acyl carrier protein + Octanoate (protein bound)  (cytosol)
   Genes: WP_089369475.1

88. Lipoate synthase
   [4Fe-4S] iron-sulfur cluster + 2 S-Adenosyl-L-methionine + H+ + NAD+ + Octanoate (protein bound) → [2Fe-2S] iron-sulfur cluster + 2 5'-Deoxyadenosine + 2 Fe2+ + Lipoate (protein bound) + 2 L-Methionine + NADH  (cytosol)
   Genes: WP_089372634.1

89. Biotin synthase
   [2Fe-2S] iron-sulfur cluster + S-Adenosyl-L-methionine + Dethiobiotin → [2Fe-1S] desulfurated iron-sulfur cluster + Biotin + 5'-Deoxyadenosine + H+ + L-Methionine  (cytosol)
   Genes: WP_089370598.1

90. ISC [2Fe-2S] regeneration
   [2Fe-1S] desulfurated iron-sulfur cluster + IscS with bound sulfur + IscU scaffold protein → 4 H+ + IscS sulfur acceptor protein + IscU with bound [2Fe-2S] cluster  (cytosol)

91. ISC Cysteine desulfuration
   L-Cysteine + IscS sulfur acceptor protein → L-Alanine + IscS with bound sulfur  (cytosol)
   Genes: WP_089372592.1

92. ISC [2Fe-2S] Transfer
   4 H+ + IscU with bound [2Fe-2S] cluster → [2Fe-2S] iron-sulfur cluster + IscU scaffold protein  (cytosol)

93. SUF [2Fe-2S] regeneration
   [2Fe-1S] desulfurated iron-sulfur cluster + ATP + H2O + SufBCD scaffold complex + SufSE with bound sulfur → ADP + 5 H+ + Phosphate + SufBCD with bound [2Fe-2S] cluster + SufSE sulfur acceptor complex  (cytosol)
   Genes: WP_089369905.1 and WP_089369908.1 and WP_089369910.1 and WP_089369911.1 and WP_089369914.1

94. SUF [2Fe-2S] Synthesis II
   ATP + FADH2 + 2 Fe2+ + H2O + SufBCD with bound [2Fe-2S] cluster + 2 SufSE with bound sulfur → ADP + FAD + 7 H+ + Phosphate + SufBCD with two bound [2Fe-2S] clusters + 2 SufSE sulfur acceptor complex  (cytosol)

95. SUF [4Fe-4S] Reduction
   FADH2 + 2 H+ + SufBCD with two bound [2Fe-2S] clusters → FAD + SufBCD with bound [4Fe-4S] cluster  (cytosol)
   Genes: WP_089369905.1 and WP_089369908.1 and WP_089369910.1

96. SUF [4Fe-4S] Transfer
   4 H+ + SufBCD with bound [4Fe-4S] cluster → [4Fe-4S] iron-sulfur cluster + SufBCD scaffold complex  (cytosol)

97. SUF Cysteine desulfuration
   L-Cysteine + SufSE sulfur acceptor complex → L-Alanine + SufSE with bound sulfur  (cytosol)
   Genes: (WP_089369911.1 and WP_089369914.1) or (WP_089369914.1 and WP_089370158.1)

98. 3-methyl-2-oxobutanoate hydroxymethyltransferase, EC 2.1.2.11
   3-Methyl-2-oxobutanoate + H2O + 5,10-Methylenetetrahydrofolate → 2-Dehydropantoate + 5,6,7,8-Tetrahydrofolate  (cytosol)
   Genes: WP_089371401.1

99. 2-dehydropantoate 2-reductase, EC 1.1.1.169
   2-Dehydropantoate + H+ + NADPH → NADP+ + (R)-Pantoate  (cytosol)
   Genes: WP_089370047.1 or WP_089372561.1

100. NAD diphosphatase, EC 3.6.1.9
   H2O + NAD+ → AMP + 2 H+ + NMN  (cytosol)
   Genes: WP_089371549.1

101. Nicotinamide-nucleotide adenylyltransferase, EC 2.7.7.18
   ATP + H+ + NMN → NAD+ + Diphosphate  (cytosol)
   Genes: WP_089370018.1 or WP_089370436.1

102. NAD kinase, EC 2.7.1.23
   ATP + NAD+ → ADP + H+ + NADP+  (cytosol)
   Genes: WP_089369567.1

103. NAD synthase (nh3), EC 6.3.1.5
   ATP + Deamino-NAD+ + Ammonium → AMP + H+ + NAD+ + Diphosphate  (cytosol)
   Genes: WP_089373207.1

104. Nmn hydrolysis, EC 3.1.3.5
   H2O + NMN → Phosphate + N Ribosylnicotinamide C11H15N2O5  (extracellular space)
   Genes: WP_089373631.1

105. Nicotinamidase, EC 3.5.1.19
   H2O + Nicotinamide → Nicotinate + Ammonium  (cytosol)
   Genes: WP_089369810.1

106. Phosphopantothenoylcysteine decarboxylase, EC 4.1.1.36
   N-((R)-4-Phosphopantothenoyl)-L-cysteine + H+ → CO2 + Pantetheine 4'-phosphate  (cytosol)
   Genes: WP_089371558.1

107. Pantetheine-phosphate adenylyltransferase, EC 2.7.7.3
   ATP + H+ + Pantetheine 4'-phosphate → Dephospho-CoA + Diphosphate  (cytosol)
   Genes: WP_089372736.1

108. Dephospho-CoA kinase, EC 2.7.1.24
   ATP + Dephospho-CoA → ADP + CoA + H+  (cytosol)
   Genes: WP_089371610.1

109. Ribosylnicotinamide kinase, EC 2.7.1.22
   ATP + N Ribosylnicotinamide C11H15N2O5 → ADP + H+ + NMN  (cytosol)
   Genes: WP_089370018.1

110. Thiamine kinase, EC 2.7.1.89
   ATP + Thiamin → ADP + H+ + Thiamin monophosphate  (cytosol)

111. Thiamine-phosphate kinase, EC 2.7.4.16
   ATP + Thiamin monophosphate → ADP + Thiamine diphosphate  (cytosol)
   Genes: WP_089370754.1